(R)-mevalonate biosynthesis in Saccharomyces cerevisiae x Saccharomyces kudriavzevii VIN7

Class: Metabolic intermediate biosynthesis. Proteins placed by automatic annotation (unreviewed entries).

Sub-pathway: (R)-mevalonate from acetyl-CoA
Step 3 of 3: hydroxymethylglutaryl-CoA reductase (NADPH) (EC 1.1.1.34). Genes: VIN7_3528 (H0GKW5), VIN7_8935 (H0GYT4)
  (R)-mevalonate + 2 NADP(+) + CoA = (3S)-3-hydroxy-3-methylglutaryl-CoA + 2 NADPH + 2 H(+) [RHEA:15989]
